L-arginine degradation via ADI pathway in Nocardioides aurantiacus

Class: Amino-acid degradation. Proteins placed by automatic annotation (unreviewed entries).

Sub-pathway: carbamoyl phosphate from L-arginine
Step 1 of 2: arginine deiminase (EC 3.5.3.6). Genes: arcA (EDD33_0022, A0A3N2CNV1)
  L-arginine + H2O = L-citrulline + NH4(+) [RHEA:19597]
